Pentose phosphate pathway in Saccharopolyspora erythraea NRRL 2338

Class: Carbohydrate degradation. Proteins placed by automatic annotation (unreviewed entries).

Sub-pathway: D-ribulose 5-phosphate from D-glucose 6-phosphate (oxidative stage)
Step 1 of 3: glucose-6-phosphate dehydrogenase (NADP(+)) (EC 1.1.1.49); glucose-6-phosphate dehydrogenase [NAD(P)(+)] (EC 1.1.1.363). Genes: zwf/zwf2 (SACE_2157, A4FBN8)
  D-glucose 6-phosphate + NADP(+) = 6-phospho-D-glucono-1,5-lactone + NADPH + H(+) [RHEA:15841]
Step 2 of 3: 6-phosphogluconolactonase (EC 3.1.1.31). Genes: devB (SACE_2155, A4FBN6)
  6-phospho-D-glucono-1,5-lactone + H2O = 6-phospho-D-gluconate + H(+) [RHEA:12556]
Step 3 of 3: phosphogluconate dehydrogenase (NADP(+)-dependent, decarboxylating) (EC 1.1.1.44). Genes: zwf3 (SACE_4396, A4FHZ0)
  6-phospho-D-gluconate + NADP(+) = D-ribulose 5-phosphate + CO2 + NADPH [RHEA:10116]
